Biotin biosynthesis in Xanthomonas hyacinthi

Class: Cofactor biosynthesis. Proteins placed by automatic annotation (unreviewed entries).

Sub-pathway: 7,8-diaminononanoate from 8-amino-7-oxononanoate (SAM route)
Step 1 of 1: adenosylmethionine--8-amino-7-oxononanoate transaminase (EC 2.6.1.62). Genes: bioA (XhyaCFBP1156_12805, A0A2S7EUU0)
  (8S)-8-amino-7-oxononanoate + S-adenosyl-L-methionine = S-adenosyl-4-methylsulfanyl-2-oxobutanoate + (7R,8S)-7,8-diammoniononanoate [RHEA:16861]

Sub-pathway: biotin from 7,8-diaminononanoate
Step 1 of 2: dethiobiotin synthase (EC 6.3.3.3). Genes: bioD (XhyaCFBP1156_13870, A0A2S7EUW0)
  (7R,8S)-7,8-diammoniononanoate + CO2 + ATP = (4R,5S)-dethiobiotin + ADP + phosphate + 3 H(+) [RHEA:15805]
Step 2 of 2: biotin synthase (EC 2.8.1.6). Genes: bioB (XhyaCFBP1156_09775, A0A2S7EWY3)
  (4R,5S)-dethiobiotin + (sulfur carrier)-SH + 2 reduced [2Fe-2S]-[ferredoxin] + 2 S-adenosyl-L-methionine = (sulfur carrier)-H + biotin + 2 5'-deoxyadenosine + 2 L-methionine + 2 oxidized [2Fe-2S]-[ferredoxin] [RHEA:22060]

Not placed at a step:
Member: malonyl-[acyl-carrier protein] O-methyltransferase (EC 2.1.1.197). Genes: bioC (XhyaCFBP1156_09800, A0A2S7EX89)
  malonyl-[ACP] + S-adenosyl-L-methionine = malonyl-[ACP] methyl ester + S-adenosyl-L-homocysteine [RHEA:17105]
Member: 8-amino-7-oxononanoate synthase (EC 2.3.1.47). Genes: bioF (XhyaCFBP1156_09780, A0A2S7EWV4)
  6-carboxyhexanoyl-[ACP] + L-alanine + H(+) = (8S)-8-amino-7-oxononanoate + holo-[ACP] + CO2 [RHEA:42288]
Member: pimeloyl-[acyl-carrier protein] methyl ester esterase (EC 3.1.1.85). Genes: bioH (XhyaCFBP1156_09790, A0A2S7EX05)
  6-carboxyhexanoyl-[ACP] methyl ester + H2O = 6-carboxyhexanoyl-[ACP] + methanol + H(+) [RHEA:42700]
